One subsystem of Gemmobacter-aquarius (paromita98/RECONSTRUCTION-OF-GENOME-SCALE-METABOLIC-MODEL), a genome-scale metabolic model of Paragemmobacter aquarius: 23 reactions and 8 genes.

1. L-serine ammonia-lyase, EC 4.3.1.17, 4.2.1.13
   L-Serine -> Pyruvate + NH3  (cytosol)
   KEGG R00220, R00223; MetaNetX MNXR104339

2. pyruvate:pyruvate acetaldehydetransferase (decarboxylating), EC 2.2.1.6, 4.1.3.18
   H+ + 2 Pyruvate -> CO2 + ALCTT  (cytosol)
   Genes: NZ_CP028918_1_1939877_1941601
   KEGG R00006; MetaNetX MNXR106335

3. 2-Acetolactate pyruvate-lyase (carboxylating), EC 2.2.1.6, 4.1.3.18
   ALCTT + TPP <-> Pyruvate + 2-Hydroxyethyl-ThPP  (cytosol)
   Genes: NZ_CP028918_1_1939877_1941601
   KEGG R03050; MetaNetX MNXR107912

4. pyruvate:thiamin diphosphate acetaldehydetransferase (decarboxylating), EC 2.2.1.6, 4.1.3.18
   H+ + Pyruvate + TPP -> CO2 + 2-Hydroxyethyl-ThPP  (cytosol)
   Genes: NZ_CP028918_1_1939877_1941601
   KEGG R00014; MetaNetX MNXR102428

5. (S)-2-Aceto-2-hydroxybutanoate pyruvate-lyase (carboxylating), EC 2.2.1.6, 4.1.3.18
   2-Hydroxyethyl-ThPP + 2-Oxobutyrate <-> TPP + 2-Aceto-2-hydroxybutanoate  (cytosol)
   Genes: NZ_CP028918_1_1939877_1941601

6. (S)-2-Acetolactate pyruvate-lyase (carboxylating), EC 2.2.1.6, 4.1.3.18
   TPP + (2S)-2-hydroxy-2-methyl-3-oxobutanoate <-> Pyruvate + 2-Hydroxyethyl-ThPP  (cytosol)
   Genes: NZ_CP028918_1_1939877_1941601

7. pyruvate:2-oxobutanoate acetaldehydetransferase (decarboxylating), EC 2.2.1.6, 4.1.3.18
   H+ + Pyruvate + 2-Oxobutyrate -> CO2 + 2-Aceto-2-hydroxybutanoate  (cytosol)
   Genes: NZ_CP028918_1_1939877_1941601

8. (S)-2-Aceto-2-hydroxybutanoate:NADP+ oxidoreductase (isomerizing), EC 1.1.1.86, 1.1.1.89
   2-Aceto-2-hydroxybutanoate <-> (R)-3-Hydroxy-3-methyl-2-oxopentanoate  (cytosol)
   Genes: NZ_CP028918_1_2355410_2356429

9. (R)-2,3-Dihydroxy-3-methylpentanoate:NADP+ oxidoreductase (isomerizing), EC 1.1.1.86, 1.1.1.89
   NADP + 2,3-Dihydroxy-3-methylvalerate <-> H+ + NADPH + (R)-3-Hydroxy-3-methyl-2-oxopentanoate  (cytosol)
   Genes: NZ_CP028918_1_2355410_2356429

10. ketol-acid reductoisomerase (2-Acetolactate), EC 1.1.1.86, 1.1.1.89
   H+ + NADPH + 2-Aceto-2-hydroxybutanoate <-> NADP + 2,3-Dihydroxy-3-methylvalerate  (cytosol)
   Genes: NZ_CP028918_1_2355410_2356429

11. (R)-2,3-Dihydroxy-3-methylpentanoate hydro-lyase, EC 4.2.1.9
   2,3-Dihydroxy-3-methylvalerate -> H2O + 3MOP  (cytosol)
   Genes: NZ_CP028918_1_1086073_1087899 or NZ_CP028918_1_1930496_1932289 or NZ_CP028918_1_2882467_2884197 or NZ_CP028918_1_565396_563747

12. L-Isoleucine:2-oxoglutarate aminotransferase, EC 2.6.1.42
   2-Oxoglutarate + L-Isoleucine <-> L-Glutamate + 3MOP  (cytosol)
   Genes: NZ_CP028918_1_3520090_3519260
   KEGG R02199; MetaNetX MNXR96228

13. L-Leucine:2-oxoglutarate aminotransferase, EC 2.6.1.42
   2-Oxoglutarate + L-Leucine <-> L-Glutamate + 4MOP  (cytosol)
   Genes: NZ_CP028918_1_3520090_3519260
   KEGG R01090; MetaNetX MNXR96229

14. L-Valine:2-oxoglutarate aminotransferase, EC 2.6.1.42
   2-Oxoglutarate + L-Valine <-> L-Glutamate + 3-Methyl-2-oxobutanoate  (cytosol)
   Genes: NZ_CP028918_1_3520090_3519260
   KEGG R01214; MetaNetX MNXR96230

15. dihydroxy-acid dehydratase (2,3-dihydroxy-3-methylpentanoate), EC 4.2.1.9
   2,3-Dihydroxy-3-methylvalerate -> H2O + (R)-2-Oxo-3-methylpentanoate  (cytosol)
   Genes: NZ_CP028918_1_1086073_1087899 or NZ_CP028918_1_1930496_1932289 or NZ_CP028918_1_2882467_2884197 or NZ_CP028918_1_565396_563747

16. pyruvate:pyruvate acetaldehydetransferase (decarboxylating), EC 2.2.1.6, 4.1.3.18
   H+ + 2 Pyruvate -> CO2 + (2S)-2-hydroxy-2-methyl-3-oxobutanoate  (cytosol)
   Genes: NZ_CP028918_1_1939877_1941601

17. (R)-2,3-Dihydroxy-3-methylbutanoate:NADP+ oxidoreductase (isomerizing), EC 1.1.1.86, 1.1.1.89
   NADP + (2R)-2,3-dihydroxy-3-methylbutanoate <-> H+ + NADPH + (2S)-2-hydroxy-2-methyl-3-oxobutanoate  (cytosol)
   Genes: NZ_CP028918_1_2355410_2356429

18. (S)-2-Acetolactate methylmutase, EC 1.1.1.86, 1.1.1.89
   (2S)-2-hydroxy-2-methyl-3-oxobutanoate <-> 2-Oxo-3-hydroxyisovalerate  (cytosol)
   Genes: NZ_CP028918_1_2355410_2356429

19. (R)-2,3-Dihydroxy-3-methylbutanoate:NADP+ oxidoreductase (isomerizing), EC 1.1.1.86, 1.1.1.89
   NADP + 2,3-Dihydroxy-isovalerate <-> H+ + NADPH + 2-Oxo-3-hydroxyisovalerate  (cytosol)
   Genes: NZ_CP028918_1_2355410_2356429

20. 2,3-Dihydroxy-3-methylbutanoate:NADP+ oxidoreductase (isomerizing), EC 1.1.1.86, 1.1.1.89
   H+ + ALCTT + NADPH -> NADP + 2,3-Dihydroxy-isovalerate  (cytosol)
   Genes: NZ_CP028918_1_2355410_2356429
   KEGG R03051; MetaNetX MNXR107913

21. 2,3-Dihydroxy-3-methylbutanoate hydro-lyase, EC 4.2.1.9
   2,3-Dihydroxy-isovalerate -> H2O + 3-Methyl-2-oxobutanoate  (cytosol)
   Genes: NZ_CP028918_1_1086073_1087899 or NZ_CP028918_1_1930496_1932289 or NZ_CP028918_1_2882467_2884197 or NZ_CP028918_1_565396_563747
   KEGG R01209; MetaNetX MNXR106867

22. L-threonine ammonia-lyase (2-oxobutanoate-forming), EC 4.3.1.19, 4.2.1.16
   L-Threonine -> NH3 + 2-Oxobutyrate  (cytosol)
   Genes: NZ_CP028918_1_3624728_3625921
   KEGG R00996; MetaNetX MNXR104714

23. (R)-2,3-Dihydroxy-3-methylbutanoate hydro-lyase, EC 4.2.1.9
   (2R)-2,3-dihydroxy-3-methylbutanoate -> H2O + 3-Methyl-2-oxobutanoate  (cytosol)
   Genes: NZ_CP028918_1_1086073_1087899 or NZ_CP028918_1_1930496_1932289 or NZ_CP028918_1_2882467_2884197 or NZ_CP028918_1_565396_563747

Subsystem: L-isoleucine biosynthesis I (from threonine)